Pathway: Monoterpenoid biosynthesis - Solanum stenotomum
KEGG pathway sstn00902
Organism: Solanum stenotomum (Eukaryotes > Plants > Eudicots > Nightshade family)
Projected from a reference pathway through KEGG orthologs, so not all of it need apply to this organism.
Class: Metabolism > Metabolism of terpenoids and polyketides

Monoterpenoids (C10 terpenoids) are a group of terpenoids consisting of two isoprene units. They are derived from geranyl diphosphate (GPP). Most monoterpenoids are volatile oils with highly distinctive aromas and flavors, such as essential oils, turpentine, and oleoresins of coniferous plants. This map shows some examples. The monoterpene ketone l-menthone is specifically converted to l-menthol and d-neomenthol in mature peppermint leaves. The iridoids constitute a family of highly oxygenated monoterpenes, mixtures of which are present in many medicinal plants, such as valerian. They are derived from geraniol or nerol via oxidation of a terminal methyl group. The cyclopentane ring of loganin can itself be cleaved in a further P450-dependent step, leading to secologanin, which provides the carbon skeleton for many powerfully bioactive secondary metabolites of indole alkaloids.

[Reactions]
- Geranyl diphosphate => Myrcene. Geranyl diphosphate <=> Myrcene + Diphosphate (R02009, EC 4.2.3.15). Catalysed by (-)-camphene/tricyclene/(4S)-limonene/myrcene synthase: 125861389, 125861571.
- (6E)-8-Hydroxygeraniol => (6E)-8-Oxogeranial. (6E)-8-Hydroxygeraniol + 2 NADP+ <=> (6E)-8-Oxogeranial + 2 NADPH + 2 H+ (R08499, EC 1.1.1.324). Catalysed by 8-hydroxygeraniol dehydrogenase: 125843529, 125843531, 125843532, 125843533, 125843885, 125843886, 125843887, 125843893, 125843898, 125844414, 125846084, 125846086, 125856828, 125864456, 125866244.
- Geranyl diphosphate => (S)-Limonene. Geranyl diphosphate <=> (S)-Limonene + Diphosphate (R02013, EC 4.2.3.16). Catalysed by (-)-camphene/tricyclene/(4S)-limonene/myrcene synthase: 125861389, 125861571.
- (-)-Menthone => (+)-Neomenthol. (+)-Neomenthol + NADP+ <=> (-)-Menthone + NADPH + H+ (R02548, EC 1.1.1.208). Catalysed by (+)-neomenthol dehydrogenase: 125844266, 125844270, 125845101, 125845283, 125845556, 125852423, 125864463, 125867283, 125867319.
- Geranyl diphosphate => (-)-Camphene. Geranyl diphosphate <=> (-)-Camphene + Diphosphate (R09972, EC 4.2.3.117). Catalysed by (-)-camphene/tricyclene/(4S)-limonene/myrcene synthase: 125861389, 125861571.

[Compounds on the reference map, across all species]
Geranyl diphosphate; (-)-Menthol; (S)-Limonene; (+)-Neomenthol; (+)-Camphor; (-)-Menthone; 6-Oxocineole; (-)-trans-Carveol; (-)-trans-Isopiperitenol; Loganin; Geraniol; Loganate; (+)-Borneol; (-)-Carvone; Secologanin; Secologanate; (-)-endo-Fenchol; (-)-Perillyl alcohol; Sabinene hydrate; (-)-Isopiperitenone; 6-endo-Hydroxycineole; (+)-Bornyl diphosphate; (6E)-8-Hydroxylinalool; 1,6,6-Trimethyl-2,7-dioxabicyclo[3.2.2]nonan-3-one; 4,5-Dihydro-5,5-dimethyl-4-(3-oxobutyl)furan-2(3H)-one; Iridotrial; Deoxyloganin; Myrcene; (R)-Limonene; (+)-Camphene; (-)-Camphene; (-)-beta-Pinene; (-)-alpha-Pinene; Asperuloside; Gentiopicrin; cis-trans-Nepetalactol; 1,8-Cineole; Pulegone; (+)-3-Carene; (+)-(S)-Carvone; (-)-Linalool; (+)-Linalool; (-)-alpha-Terpineol; (+)-trans-Carveol; 7-Deoxyloganate; 10-Deoxygeniposidic acid; Geniposidic acid; (+)-cis-Isopulegone; (+)-Isomenthone; (6E)-8-Hydroxygeraniol; (6E)-8-Oxogeranial; (+)-Menthofuran; (4R,7S)-7-Isopropyl-4-methyloxepan-2-one; (6E)-8-Oxolinalool; 7-Deoxyloganetate; 7-Deoxyloganetin; (R)-Ipsdienol; Ipsdienone; Geranyl phosphate; 7-Deoxyloganetic alcohol; (S)-8-Oxocitronellyl enol

[Related pathways]
- Terpenoid backbone biosynthesis; Indole alkaloid biosynthesis
